Organism: Micromonas commoda
Source: MapMan bin assignment (PLAZA 5.0)

FCP families (8):
MCO04G411 MCO16G506 MCO09G259 MCO12G163 MCO11G874 MCO15G482 MCO15G389 MCO14G525

MapMan bin: Protein modification > phosphorylation > protein aspartate phosphatase superfamily
Identifier: 18.4.26
Parent bin: Protein modification > phosphorylation
Child terms with annotated genes: Protein modification > phosphorylation > protein aspartate phosphatase superfamily > FCP phosphatase families (8)
